Purine synthesis in Pseudomonas aeruginosa 2 1 26
Subsystem of AGORA2 Pseudomonas aeruginosa 2 1 26, a genome-scale metabolic model of Pseudomonas aeruginosa 2 1 26, version 2.01. It holds 14 reactions and 12 genes.
Reactions are grouped by the subsystem they have in other AGORA2 strains.

1. adenylsuccinate lyase (ADSL1r), EC 4.3.2.2
   N6-(1,2-Dicarboxyethyl)-AMP <=> AMP + Fumarate  (cytoplasm)
   Genes: HMPREF1030_RS15445 or HMPREF1030_RS15445

2. adenylosuccinate lyase (ADSL2r), EC 4.3.2.2
   (S)-2-[5-Amino-1-(5-phospho-D-ribosyl)imidazole-4-carboxamido]succinate <=> 5-Amino-1-(5-Phospho-D-ribosyl)imidazole-4-carboxamide + Fumarate  (cytoplasm)
   Genes: HMPREF1030_RS15445

3. Phosphoribosylaminoimidazolecarboxamide Formyltransferase (AICART), EC 2.1.2.3
   10-Formyltetrahydrofolate + 5-Amino-1-(5-Phospho-D-ribosyl)imidazole-4-carboxamide <=> 5-Formamido-1-(5-phospho-D-ribosyl)imidazole-4-carboxamide + 5,6,7,8-Tetrahydrofolate  (cytoplasm)
   Genes: HMPREF1030_RS17445

4. IMP Cyclohydrolase (IMPC), EC 2.1.2.3, 3.5.4.10
   H2O + IMP <=> 5-Formamido-1-(5-phospho-D-ribosyl)imidazole-4-carboxamide  (cytoplasm)
   Genes: HMPREF1030_RS17445

5. 1-(5-Phosphoribosyl)-5-amino-4-imidazolecarboxamide:pyrophosphate phosphoribosyltransferase (AICAMPRT)
   5-Amino-4-imidazolecarboxyamide + 5-Phospho-alpha-D-ribose 1-diphosphate => 5-Amino-1-(5-Phospho-D-ribosyl)imidazole-4-carboxamide + H+ + Diphosphate  (cytoplasm)
   Genes: HMPREF1030_RS21975

6. phosphoribosylaminoimidazole carboxylase (mutase rxn) (AIRC3), EC 5.4.99.18
   5-amino-1-(5-phospho-D-ribosyl)imidazole-4-carboxylate <=> 5-phosphoribosyl-5-carboxyaminoimidazole  (cytoplasm)
   Genes: HMPREF1030_RS33095

7. Glutamine Phosphoribosyldiphosphate Amidotransferase (GLUPRT), EC 2.4.2.14
   L-glutamine + H2O + 5-Phospho-alpha-D-ribose 1-diphosphate => L-glutamate + Diphosphate + 5-Phospho-beta-D-ribosylamine  (cytoplasm)
   Genes: HMPREF1030_RS12915

8. phosphoribosylglycinamide synthetase (PRAGS), EC 6.3.4.13
   ATP + Glycine + 5-Phospho-beta-D-ribosylamine => ADP + N1-(5-Phospho-D-ribosyl)glycinamide + H+ + phosphate  (cytoplasm)
   Genes: HMPREF1030_RS17450

9. phosphoribosylglycinamide formyltransferase, irreversible (GARFTi), EC 2.1.2.2
   10-Formyltetrahydrofolate + N1-(5-Phospho-D-ribosyl)glycinamide => N2-Formyl-N1-(5-phospho-D-ribosyl)glycinamide + H+ + 5,6,7,8-Tetrahydrofolate  (cytoplasm)
   Genes: HMPREF1030_RS27880

10. Phosphoribosylformylglycinamidine Synthase (PRFGS), EC 6.3.5.3
   ATP + N2-Formyl-N1-(5-phospho-D-ribosyl)glycinamide + L-glutamine + H2O => ADP + 2-(Formamido)-N1-(5-phospho-D-ribosyl)acetamidine + L-glutamate + H+ + phosphate  (cytoplasm)
   Genes: HMPREF1030_RS09680 and HMPREF1030_RS09680

11. phosphoribosylaminoimidazole synthase (PRAIS), EC 6.3.3.1
   ATP + 2-(Formamido)-N1-(5-phospho-D-ribosyl)acetamidine => ADP + 5-amino-1-(5-phospho-D-ribosyl)imidazole + 2 H+ + phosphate  (cytoplasm)
   Genes: HMPREF1030_RS27885

12. phosphoribosylaminoimidazole carboxylase (AIRC2), EC 6.3.4.18
   5-amino-1-(5-phospho-D-ribosyl)imidazole + ATP + Bicarbonate => 5-phosphoribosyl-5-carboxyaminoimidazole + ADP + H+ + phosphate  (cytoplasm)
   Genes: HMPREF1030_RS33090

13. GAR transformylase-T (GART), EC 2.1.2.-
   ATP + Formate + N1-(5-Phospho-D-ribosyl)glycinamide => ADP + N2-Formyl-N1-(5-phospho-D-ribosyl)glycinamide + H+ + phosphate  (cytoplasm)
   Genes: HMPREF1030_RS09740

14. phosphoribosylaminoimidazolesuccinocarboxamide synthase (PRASCSi), EC 6.3.2.6
   5-amino-1-(5-phospho-D-ribosyl)imidazole-4-carboxylate + L-aspartate + ATP => (S)-2-[5-Amino-1-(5-phospho-D-ribosyl)imidazole-4-carboxamido]succinate + ADP + H+ + phosphate  (cytoplasm)
   Genes: HMPREF1030_RS28180

Genes: HMPREF1030_RS15445, HMPREF1030_RS21975, HMPREF1030_RS17445, HMPREF1030_RS33090, HMPREF1030_RS33095, HMPREF1030_RS27880, HMPREF1030_RS09740, HMPREF1030_RS12915, HMPREF1030_RS17450, HMPREF1030_RS27885, HMPREF1030_RS28180, HMPREF1030_RS09680